AGORA2 Clostridium amazonitimonense MGYG HGUT 01477: Urea cycle
Organism: Clostridium amazonitimonense MGYG HGUT 01477
4 reactions and 4 genes.

reaction | equation | compartment | EC | gene rule | PMID
ARGN: Arginase | L-arginine + H2O -> Ornithine + Urea | cytosol | 3.5.3.1 | TV46_RS05875 | -
OCBT: ornithine carbamoyltransferase | Carbamoyl phosphate + Ornithine <-> L-citrulline + H+ + phosphate | cytosol | 2.1.3.3 | TV46_RS08230 | -
G5SADs: L-Glutamate 5-Semialdehyde Dehydratase (Spontaneous) | L-Glutamate 5-semialdehyde -> 1-Pyrroline-5-carboxylate + H2O + H+ | cytosol | - | - | -
SPMS: Spermidine Synthase | S-Adenosylmethioninamine + Putrescine -> 5-Methylthioadenosine + H+ + Spermidine | cytosol | 2.5.1.16 | TV46_RS16480 or TV46_RS07515 | -

Genes: TV46_RS05875, TV46_RS08230, TV46_RS16480, TV46_RS07515